A KEGG organism pathway
Organism: Pantoea stewartii subsp. stewartii (Prokaryotes > Bacteria > Enterobacteria > Pantoea)
Projected from a reference pathway through KEGG orthologs, so not all of it need apply to this organism.

[Reaction sequence 1 (genes listed for only part of it)]
(1) Palmitoyl-CoA => trans-Hexadec-2-enoyl-CoA. Palmitoyl-CoA + FAD <=> trans-Hexadec-2-enoyl-CoA + FADH2 (R01279, EC 1.3.99.-). Catalysed by acyl-CoA dehydrogenase: fadE (DSJ_19595).
(2) trans-Hexadec-2-enoyl-CoA <=> (S)-3-Hydroxyhexadecanoyl-CoA. (S)-3-Hydroxyhexadecanoyl-CoA <=> trans-Hexadec-2-enoyl-CoA + H2O (R04738, EC 4.2.1.17). Catalysed by 3-hydroxyacyl-CoA dehydrogenase / enoyl-CoA hydratase / 3-hydroxybutyryl-CoA epimerase: DSJ_17355; 3-hydroxyacyl-CoA dehydrogenase / enoyl-CoA hydratase / 3-hydroxybutyryl-CoA epimerase / enoyl-CoA isomerase: DSJ_21870.
(3) (S)-3-Hydroxyhexadecanoyl-CoA <=> 3-Oxopalmitoyl-CoA. (S)-3-Hydroxyhexadecanoyl-CoA + NAD+ <=> 3-Oxopalmitoyl-CoA + NADH + H+ (R04737, EC 1.1.1.35). Catalysed by 3-hydroxyacyl-CoA dehydrogenase / enoyl-CoA hydratase / 3-hydroxybutyryl-CoA epimerase: DSJ_17355; 3-hydroxyacyl-CoA dehydrogenase / enoyl-CoA hydratase / 3-hydroxybutyryl-CoA epimerase / enoyl-CoA isomerase: DSJ_21870.
(4) 3-Oxopalmitoyl-CoA <=> Tetradecanoyl-CoA + Acetyl-CoA. Tetradecanoyl-CoA + Acetyl-CoA <=> CoA + 3-Oxopalmitoyl-CoA (R03991, EC 2.3.1.16). Catalysed by acetyl-CoA acyltransferase: fadA (DSJ_21875).
(5) Tetradecanoyl-CoA => trans-Tetradec-2-enoyl-CoA. Tetradecanoyl-CoA + FAD <=> trans-Tetradec-2-enoyl-CoA + FADH2 (R03990, EC 1.3.99.-). Catalysed by acyl-CoA dehydrogenase: fadE.
(6) trans-Tetradec-2-enoyl-CoA <=> (S)-3-Hydroxytetradecanoyl-CoA. (S)-3-Hydroxytetradecanoyl-CoA <=> trans-Tetradec-2-enoyl-CoA + H2O (R04740, EC 4.2.1.17). Catalysed by 3-hydroxyacyl-CoA dehydrogenase / enoyl-CoA hydratase / 3-hydroxybutyryl-CoA epimerase: DSJ_17355; 3-hydroxyacyl-CoA dehydrogenase / enoyl-CoA hydratase / 3-hydroxybutyryl-CoA epimerase / enoyl-CoA isomerase: DSJ_21870.
(7) (S)-3-Hydroxytetradecanoyl-CoA <=> 3-Oxotetradecanoyl-CoA. (S)-3-Hydroxytetradecanoyl-CoA + NAD+ <=> 3-Oxotetradecanoyl-CoA + NADH (R04739, EC 1.1.1.35). Catalysed by 3-hydroxyacyl-CoA dehydrogenase / enoyl-CoA hydratase / 3-hydroxybutyryl-CoA epimerase: DSJ_17355; 3-hydroxyacyl-CoA dehydrogenase / enoyl-CoA hydratase / 3-hydroxybutyryl-CoA epimerase / enoyl-CoA isomerase: DSJ_21870.
(8) 3-Oxotetradecanoyl-CoA <=> Lauroyl-CoA + Acetyl-CoA. Lauroyl-CoA + Acetyl-CoA <=> CoA + 3-Oxotetradecanoyl-CoA (R03858, EC 2.3.1.16). Catalysed by acetyl-CoA acyltransferase: fadA.
(9) Lauroyl-CoA => 2-trans-Dodecenoyl-CoA. Lauroyl-CoA + FAD <=> 2-trans-Dodecenoyl-CoA + FADH2 (R03857, EC 1.3.99.-). Catalysed by acyl-CoA dehydrogenase: fadE.
(10) 2-trans-Dodecenoyl-CoA <=> (S)-3-Hydroxydodecanoyl-CoA. (S)-3-Hydroxydodecanoyl-CoA <=> 2-trans-Dodecenoyl-CoA + H2O (R04170, EC 4.2.1.17). Catalysed by 3-hydroxyacyl-CoA dehydrogenase / enoyl-CoA hydratase / 3-hydroxybutyryl-CoA epimerase: DSJ_17355; 3-hydroxyacyl-CoA dehydrogenase / enoyl-CoA hydratase / 3-hydroxybutyryl-CoA epimerase / enoyl-CoA isomerase: DSJ_21870.
(11) (S)-3-Hydroxydodecanoyl-CoA <=> 3-Oxododecanoyl-CoA. (S)-3-Hydroxydodecanoyl-CoA + NAD+ <=> 3-Oxododecanoyl-CoA + NADH + H+ (R04741, EC 1.1.1.35). Catalysed by 3-hydroxyacyl-CoA dehydrogenase / enoyl-CoA hydratase / 3-hydroxybutyryl-CoA epimerase: DSJ_17355; 3-hydroxyacyl-CoA dehydrogenase / enoyl-CoA hydratase / 3-hydroxybutyryl-CoA epimerase / enoyl-CoA isomerase: DSJ_21870.
(12) 3-Oxododecanoyl-CoA <=> Decanoyl-CoA + Acetyl-CoA. Decanoyl-CoA + Acetyl-CoA <=> CoA + 3-Oxododecanoyl-CoA (R04742, EC 2.3.1.16). Catalysed by acetyl-CoA acyltransferase: fadA.
(13) Decanoyl-CoA => trans-Dec-2-enoyl-CoA. Decanoyl-CoA + FAD <=> trans-Dec-2-enoyl-CoA + FADH2 (R04754, EC 1.3.99.-). Catalysed by acyl-CoA dehydrogenase: fadE.
(14) trans-Dec-2-enoyl-CoA <=> (S)-Hydroxydecanoyl-CoA. (S)-Hydroxydecanoyl-CoA <=> trans-Dec-2-enoyl-CoA + H2O (R04744, EC 4.2.1.17). Catalysed by 3-hydroxyacyl-CoA dehydrogenase / enoyl-CoA hydratase / 3-hydroxybutyryl-CoA epimerase: DSJ_17355; 3-hydroxyacyl-CoA dehydrogenase / enoyl-CoA hydratase / 3-hydroxybutyryl-CoA epimerase / enoyl-CoA isomerase: DSJ_21870.
(15) (S)-Hydroxydecanoyl-CoA <=> 3-Oxodecanoyl-CoA. Reaction R04743. No gene is listed for this step.
(16) 3-Oxodecanoyl-CoA <=> Octanoyl-CoA + Acetyl-CoA. Octanoyl-CoA + Acetyl-CoA <=> CoA + 3-Oxodecanoyl-CoA (R03778, EC 2.3.1.16). Catalysed by acetyl-CoA acyltransferase: fadA.
(17) Octanoyl-CoA => trans-Oct-2-enoyl-CoA. Octanoyl-CoA + FAD <=> trans-Oct-2-enoyl-CoA + FADH2 (R03777, EC 1.3.99.-). Catalysed by acyl-CoA dehydrogenase: fadE.
(18) trans-Oct-2-enoyl-CoA <=> (S)-3-Hydroxyoctanoyl-CoA. (S)-3-Hydroxyoctanoyl-CoA <=> trans-Oct-2-enoyl-CoA + H2O (R04746, EC 4.2.1.17). Catalysed by 3-hydroxyacyl-CoA dehydrogenase / enoyl-CoA hydratase / 3-hydroxybutyryl-CoA epimerase: DSJ_17355; 3-hydroxyacyl-CoA dehydrogenase / enoyl-CoA hydratase / 3-hydroxybutyryl-CoA epimerase / enoyl-CoA isomerase: DSJ_21870.
(19) (S)-3-Hydroxyoctanoyl-CoA <=> 3-Oxooctanoyl-CoA. (S)-3-Hydroxyoctanoyl-CoA + NAD+ <=> 3-Oxooctanoyl-CoA + NADH + H+ (R04745, EC 1.1.1.35). Catalysed by 3-hydroxyacyl-CoA dehydrogenase / enoyl-CoA hydratase / 3-hydroxybutyryl-CoA epimerase: DSJ_17355; 3-hydroxyacyl-CoA dehydrogenase / enoyl-CoA hydratase / 3-hydroxybutyryl-CoA epimerase / enoyl-CoA isomerase: DSJ_21870.
(20) 3-Oxooctanoyl-CoA <=> Hexanoyl-CoA + Acetyl-CoA. Hexanoyl-CoA + Acetyl-CoA <=> CoA + 3-Oxooctanoyl-CoA (R04747, EC 2.3.1.16). Catalysed by acetyl-CoA acyltransferase: fadA.
(21) Hexanoyl-CoA => trans-Hex-2-enoyl-CoA. Hexanoyl-CoA + FAD <=> trans-Hex-2-enoyl-CoA + FADH2 (R04751, EC 1.3.99.-). Catalysed by acyl-CoA dehydrogenase: fadE.
(22) trans-Hex-2-enoyl-CoA <=> (S)-Hydroxyhexanoyl-CoA. (S)-Hydroxyhexanoyl-CoA <=> trans-Hex-2-enoyl-CoA + H2O (R04749, EC 4.2.1.17). Catalysed by 3-hydroxyacyl-CoA dehydrogenase / enoyl-CoA hydratase / 3-hydroxybutyryl-CoA epimerase: DSJ_17355; 3-hydroxyacyl-CoA dehydrogenase / enoyl-CoA hydratase / 3-hydroxybutyryl-CoA epimerase / enoyl-CoA isomerase: DSJ_21870.
(23) (S)-Hydroxyhexanoyl-CoA <=> 3-Oxohexanoyl-CoA. (S)-Hydroxyhexanoyl-CoA + NAD+ <=> 3-Oxohexanoyl-CoA + NADH + H+ (R04748, EC 1.1.1.35). Catalysed by 3-hydroxyacyl-CoA dehydrogenase / enoyl-CoA hydratase / 3-hydroxybutyryl-CoA epimerase: DSJ_17355; 3-hydroxyacyl-CoA dehydrogenase / enoyl-CoA hydratase / 3-hydroxybutyryl-CoA epimerase / enoyl-CoA isomerase: DSJ_21870.
(24) 3-Oxohexanoyl-CoA <=> Butanoyl-CoA + Acetyl-CoA. Acetyl-CoA + Butanoyl-CoA <=> CoA + 3-Oxohexanoyl-CoA (R01177, EC 2.3.1.16). Catalysed by acetyl-CoA acyltransferase: fadA.
(25) Butanoyl-CoA => Crotonoyl-CoA. Butanoyl-CoA + FAD <=> FADH2 + Crotonoyl-CoA (R01175, EC 1.3.99.-). Catalysed by acyl-CoA dehydrogenase: fadE.
(26) Crotonoyl-CoA <=> (S)-3-Hydroxybutanoyl-CoA. (S)-3-Hydroxybutanoyl-CoA <=> Crotonoyl-CoA + H2O (R03026, EC 4.2.1.17). Catalysed by 3-hydroxyacyl-CoA dehydrogenase / enoyl-CoA hydratase / 3-hydroxybutyryl-CoA epimerase: DSJ_17355; 3-hydroxyacyl-CoA dehydrogenase / enoyl-CoA hydratase / 3-hydroxybutyryl-CoA epimerase / enoyl-CoA isomerase: DSJ_21870.
(27) (S)-3-Hydroxybutanoyl-CoA <=> Acetoacetyl-CoA. (S)-3-Hydroxybutanoyl-CoA + NAD+ <=> Acetoacetyl-CoA + NADH + H+ (R01975, EC 1.1.1.35). Catalysed by 3-hydroxyacyl-CoA dehydrogenase / enoyl-CoA hydratase / 3-hydroxybutyryl-CoA epimerase: DSJ_17355; 3-hydroxyacyl-CoA dehydrogenase / enoyl-CoA hydratase / 3-hydroxybutyryl-CoA epimerase / enoyl-CoA isomerase: DSJ_21870.
(28) Acetoacetyl-CoA <=> Acetyl-CoA. 2 Acetyl-CoA <=> CoA + Acetoacetyl-CoA (R00238, EC 2.3.1.16). Catalysed by acetyl-CoA acyltransferase: fadA.

[Further reactions]
Hexadecanoic acid <=> Palmitoyl-CoA. ATP + Hexadecanoic acid + CoA <=> AMP + Palmitoyl-CoA + Diphosphate (R01280, EC 6.2.1.3). Catalysed by long-chain-fatty-acid---CoA ligase: DSJ_14925.
(S)-3-Hydroxybutanoyl-CoA <=> (R)-3-Hydroxybutanoyl-CoA (R03276, EC 5.1.2.3). Catalysed by 3-hydroxyacyl-CoA dehydrogenase / enoyl-CoA hydratase / 3-hydroxybutyryl-CoA epimerase: DSJ_17355; 3-hydroxyacyl-CoA dehydrogenase / enoyl-CoA hydratase / 3-hydroxybutyryl-CoA epimerase / enoyl-CoA isomerase: DSJ_21870.
cis,cis-3,6-Dodecadienoyl-CoA <=> trans,cis-Lauro-2,6-dienoyl-CoA (R04756, EC 5.3.3.8). Catalysed by 3-hydroxyacyl-CoA dehydrogenase / enoyl-CoA hydratase / 3-hydroxybutyryl-CoA epimerase / enoyl-CoA isomerase: DSJ_21870.
Primary alcohol <=> Aldehyde. Primary alcohol + NAD+ <=> Aldehyde + NADH + H+ (R00623, EC 1.1.1.1). Catalysed by S-(hydroxymethyl)glutathione dehydrogenase / alcohol dehydrogenase: DSJ_16345; acetaldehyde dehydrogenase / alcohol dehydrogenase: DSJ_14700; alcohol dehydrogenase, propanol-preferring: DSJ_06835.
Aldehyde <=> Fatty acid. Aldehyde + NAD+ + H2O <=> Fatty acid + NADH + H+ (R00631, EC 1.2.1.3). Catalysed by aldehyde dehydrogenase (NAD+): DSJ_11560.

The pathway described above: Fatty acid degradation - Pantoea stewartii subsp. stewartii
KEGG pathway pstw00071
Class: Metabolism > Lipid metabolism

[Modules complete in this genome]
beta-Oxidation, acyl-CoA synthesis (M00086)
beta-Oxidation (M00087)
